TCA cycle in Candidatus Methanoperedenaceae archaeon GB37

Genome GCA_905171695.1 (Euryarchaeota); 5 of 16 orthologous groups present.

- AcnA, Aconitase A (COG1048; EC 4.2.1.3): AIOGIFDO_02068 (CAD7777059.1, 644 aa)
  citrate = D-threo-isocitrate
- LeuB, Isocitrate dehydrogenase (COG0473; EC 1.1.1.42): AIOGIFDO_00568 (CAD7769259.1, 150 aa), AIOGIFDO_00993 (CAD7771246.1, 164 aa), AIOGIFDO_00994 (CAD7771251.1, 160 aa), AIOGIFDO_01766 (CAD7775347.1, 360 aa), AIOGIFDO_02086 (CAD7777148.1, 338 aa)
  D-threo-isocitrate + NADP(+) = 2-oxoglutarate + CO2 + NADPH
- TtdA, Fumarate hydratase class I, N-terminal domain (COG1951; EC 4.2.1.2): AIOGIFDO_00736 (CAD7770029.1, 273 aa)
  (S)-malate = fumarate + H2O
- FumA, Fumarate hydratase class I, C-terminal domain (COG1838; EC 4.2.1.2): AIOGIFDO_00735 (CAD7770025.1, 188 aa)
  (S)-malate = fumarate + H2O
- Mdh, Malate dehydrogenase (COG0039; EC 1.1.1.37): AIOGIFDO_00737 (CAD7770032.1, 307 aa)
  (S)-malate + NAD(+) = oxaloacetate + NADH + H(+)
Not found in this genome: GltA (COG0372), AcnB (COG1049), Icd (COG0538), IcdM (COG2838), SucA (COG0567), SucD (COG0074), SucC (COG0045), SdhA (COG1053), SdhB/FrdB (COG0479), FumC (COG0114), AllD (COG2055)
